Folate transport and metabolism - Zootoca vivipara (common lizard)
KEGG pathway zvi04981
Organism: Zootoca vivipara (common lizard) (Eukaryotes > Animals > Reptiles > Squamata)
The steps and any description are KEGG's general ones. This genome's genes are matched to them by orthology.
Class: Organismal Systems > Digestive system

Genes:
- DHFR (118076768): dihydrofolate reductase isoform X1 [K00287; EC 1.5.1.3]
- MTHFD1 (118079842): C-1-tetrahydrofolate synthase, cytoplasmic isoform X1 [K00288; EC 1.5.1.5, 3.5.4.9, 6.3.4.3]
- BHMT (118076698): betaine--homocysteine S-methyltransferase 1 [K00544; EC 2.1.1.5]
- MTR (118081854): methionine synthase isoform X1 [K00548; EC 2.1.1.13]
- TYMS (118090176): thymidylate synthase [K00560; EC 2.1.1.45]
- SHMT2 (118078325): serine hydroxymethyltransferase, mitochondrial isoform X1 [K00600; EC 2.1.2.1]
- SHMT1 (118079226): serine hydroxymethyltransferase, cytosolic-like [K00600; EC 2.1.2.1]
- SHMT1 (118092700): serine hydroxymethyltransferase, cytosolic [K00600; EC 2.1.2.1]
- FPGS (118078425): folylpolyglutamate synthase, mitochondrial isoform X1 [K01930; EC 6.3.2.17]
- MTHFS (118092871): 5-formyltetrahydrofolate cyclo-ligase-like [K01934; EC 6.3.3.2]
- 118091322: solute carrier organic anion transporter family member 1B3-like [K05043]
- LOC118092540 (118092540): multidrug resistance-associated protein 1-like isoform X1 [K05665; EC 7.6.2.3]
- ABCC2 (118093970): canalicular multispecific organic anion transporter 1 isoform X1 [K05666]
- ABCC3 (118079783): canalicular multispecific organic anion transporter 2 [K05667]
- ABCC5 (118093853): multidrug resistance-associated protein 5 isoform X1 [K05668]
- ABCC4 (118084641): multidrug resistance-associated protein 4 isoform X1 [K05673]
- 118083541: broad substrate specificity ATP-binding cassette transporter ABCG2-like [K05681]
- ABCG2 (118083605): broad substrate specificity ATP-binding cassette transporter ABCG2-like [K05681]
- 118096106: broad substrate specificity ATP-binding cassette transporter ABCG2-like isoform X1 [K05681]
- 118096281: broad substrate specificity ATP-binding cassette transporter ABCG2-like [K05681]
- 118075870: solute carrier family 22 member 6-A-like [K08203]
- 118075879: solute carrier family 22 member 6-A-like [K08203]
- 118076502: solute carrier family 22 member 6-B-like [K08203]
- RTBDN (118081495): retbindin [K13649]
- FOLR3 (118085686): folate receptor gamma-like isoform X1 [K13649]
- 118088832: riboflavin-binding protein-like [K13649]
- SLCO2B1 (118085085): solute carrier organic anion transporter family member 2B1 [K14352]
- FOLH1B (118085476): putative N-acetylated-alpha-linked acidic dipeptidase isoform X1 [K14592; EC 3.4.17.21]
- SLC19A1 (118089475): reduced folate transporter [K14609]
- SLC46A1 (118097215): proton-coupled folate transporter [K14613]
- MTHFR (118087419): methylenetetrahydrofolate reductase [K25004; EC 1.5.1.53]
